Organism: Fusarium ambrosium. Proteins placed by automatic annotation (unreviewed entries).

Member: tRNA (guanine(46)-N(7))-methyltransferase (EC 2.1.1.33). Genes: TRM8 (CDV31_011443, A0A428TGW3)
  guanosine(46) in tRNA + S-adenosyl-L-methionine = N(7)-methylguanosine(46) in tRNA + S-adenosyl-L-homocysteine [RHEA:42708]
Other members. Genes: CDV31_004218 (A0A428URY3)

Pathway: N(7)-methylguanine-tRNA biosynthesis (trna modification) in Fusarium ambrosium.
